Poxalicum (Penicillium-GEMs): 9-cis, 11-trans-octadecadienoyl-CoA degradation (isomerase-dependent, yeast)
Organism: Penicillium oxalicum
6 reactions and 2 genes.
The model file names no subsystems; reactions are grouped by the subsystem or pathway that their identifiers have in BiGG, VMH, KEGG or MetaCyc, so a group may be only a fragment of its pathway.

reaction | equation | compartment | EC | gene rule | PMID
RXN-14804: no name ENZRXN-22037 | 3-trans-decenoyl-CoA => trans-dec-2-enoyl-CoA | several | - | 3542 | -
RXN-14797: no name ENZRXN-22030 | H2O + 2-trans, 5-cis, 7-trans-tetradecatrienoyl-CoA => (3R)-hydroxy- 5-cis, 7-trans-tetradecadienoyl-CoA | several | - | 5654 | -
RXN-14798: no name ENZRXN-22031 | (3R)-hydroxy- 5-cis, 7-trans-tetradecadienoyl-CoA + NAD+ => H+ (PROTON_CCO-CYTOSOL) + 5-cis, 7-trans-3-oxo-tetradecadienoyl-CoA + NADH | several | - | 5654 | -
RXN-14800: no name ENZRXN-22033 | 3-cis, 5-trans-dodecadienoyl-CoA => 2-trans, 5-trans-dodecadienoyl-CoA | several | - | 3542 | -
RXN-14801: no name ENZRXN-22034 | 2-trans, 5-trans-dodecadienoyl-CoA + H2O => (3R)-hydroxy-5-trans-dodecenoyl-CoA | several | - | 5654 | -
RXN-14802: no name ENZRXN-22035 | NAD+ + (3R)-hydroxy-5-trans-dodecenoyl-CoA => NADH + H+ (PROTON_CCO-CYTOSOL) + 5-trans-3-oxo-dodecenoyl-CoA | several | - | 5654 | -